Organism: Musa acuminata
Source: PlantRegMap
Method: promoter scan with the factor's binding motif, no further support

Genes with the motif in their promoter (384):
GSMUA_Achr10G00030_001, GSMUA_Achr10G00680_001, GSMUA_Achr10G00700_001, GSMUA_Achr10G02070_001, GSMUA_Achr10G04660_001, GSMUA_Achr10G05010_001, GSMUA_Achr10G06160_001, GSMUA_Achr10G06350_001, GSMUA_Achr10G08070_001, GSMUA_Achr10G10500_001, GSMUA_Achr10G10690_001, GSMUA_Achr10G11620_001, GSMUA_Achr10G13242_001, GSMUA_Achr10G14610_001, GSMUA_Achr10G14970_001, GSMUA_Achr10G15010_001, GSMUA_Achr10G15020_001, GSMUA_Achr10G19820_001, GSMUA_Achr10G19860_001, GSMUA_Achr10G21140_001, GSMUA_Achr10G21880_001, GSMUA_Achr10G22570_001, GSMUA_Achr10G22880_001, GSMUA_Achr10G22970_001, GSMUA_Achr10G23810_001,
GSMUA_Achr10G24520_001, GSMUA_Achr10G24580_001, GSMUA_Achr10G24660_001, GSMUA_Achr10G25720_001, GSMUA_Achr10G26840_001, GSMUA_Achr10G27090_001, GSMUA_Achr10G28240_001, GSMUA_Achr10G28700_001, GSMUA_Achr10G30960_001, GSMUA_Achr10G31190_001, GSMUA_Achr11G01720_001, GSMUA_Achr11G01850_001, GSMUA_Achr11G01890_001, GSMUA_Achr11G03650_001, GSMUA_Achr11G04332_001, GSMUA_Achr11G04333_001, GSMUA_Achr11G05250_001, GSMUA_Achr11G09090_001, GSMUA_Achr11G09610_001, GSMUA_Achr11G09970_001, GSMUA_Achr11G10200_001, GSMUA_Achr11G10590_001, GSMUA_Achr11G11940_001, GSMUA_Achr11G12860_001, GSMUA_Achr11G13160_001,
GSMUA_Achr11G14800_001, GSMUA_Achr11G14810_001, GSMUA_Achr11G15670_001, GSMUA_Achr11G16550_001, GSMUA_Achr11G18742_001, GSMUA_Achr11G18910_001, GSMUA_Achr11G18920_001, GSMUA_Achr11G19400_001, GSMUA_Achr11G19580_001, GSMUA_Achr11G19780_001, GSMUA_Achr11G19830_001, GSMUA_Achr11G20140_001, GSMUA_Achr11G21180_001, GSMUA_Achr11G21850_001, GSMUA_Achr11G22170_001, GSMUA_Achr11G23480_001, GSMUA_Achr11G23740_001, GSMUA_Achr11G24820_001, GSMUA_Achr11G26480_001, GSMUA_Achr1G01040_001, GSMUA_Achr1G02060_001, GSMUA_Achr1G05710_001, GSMUA_Achr1G06810_001, GSMUA_Achr1G07110_001, GSMUA_Achr1G07700_001,
GSMUA_Achr1G08850_001, GSMUA_Achr1G10380_001, GSMUA_Achr1G11880_001, GSMUA_Achr1G17370_001, GSMUA_Achr1G17630_001, GSMUA_Achr1G19050_001, GSMUA_Achr1G19140_001, GSMUA_Achr1G20360_001, GSMUA_Achr1G20530_001, GSMUA_Achr1G20780_001, GSMUA_Achr1G21940_001, GSMUA_Achr1G22120_001, GSMUA_Achr1G23420_001, GSMUA_Achr1G23450_001, GSMUA_Achr1G26140_001, GSMUA_Achr2G00440_001, GSMUA_Achr2G01070_001, GSMUA_Achr2G01160_001, GSMUA_Achr2G01580_001, GSMUA_Achr2G02500_001, GSMUA_Achr2G02520_001, GSMUA_Achr2G04100_001, GSMUA_Achr2G04440_001, GSMUA_Achr2G04630_001, GSMUA_Achr2G06730_001,
GSMUA_Achr2G08050_001, GSMUA_Achr2G08060_001, GSMUA_Achr2G09180_001, GSMUA_Achr2G09190_001, GSMUA_Achr2G09950_001, GSMUA_Achr2G10070_001, GSMUA_Achr2G10730_001, GSMUA_Achr2G14362_001, GSMUA_Achr2G14363_001, GSMUA_Achr2G14432_001, GSMUA_Achr2G15240_001, GSMUA_Achr2G16760_001, GSMUA_Achr2G17232_001, GSMUA_Achr2G17233_001, GSMUA_Achr2G17820_001, GSMUA_Achr2G17830_001, GSMUA_Achr2G18190_001, GSMUA_Achr2G18520_001, GSMUA_Achr2G18530_001, GSMUA_Achr2G19370_001, GSMUA_Achr2G20760_001, GSMUA_Achr2G20980_001, GSMUA_Achr2G23080_001, GSMUA_Achr3G00360_001, GSMUA_Achr3G01050_001,
GSMUA_Achr3G02370_001, GSMUA_Achr3G02940_001, GSMUA_Achr3G03090_001, GSMUA_Achr3G03410_001, GSMUA_Achr3G04470_001, GSMUA_Achr3G04910_001, GSMUA_Achr3G08090_001, GSMUA_Achr3G13070_001, GSMUA_Achr3G14480_001, GSMUA_Achr3G15510_001, GSMUA_Achr3G16400_001, GSMUA_Achr3G18390_001, GSMUA_Achr3G18392_001, GSMUA_Achr3G19350_001, GSMUA_Achr3G20580_001, GSMUA_Achr3G25670_001, GSMUA_Achr3G27400_001, GSMUA_Achr3G29120_001, GSMUA_Achr3G29350_001, GSMUA_Achr3G29700_001, GSMUA_Achr3G30100_001, GSMUA_Achr3G30840_001, GSMUA_Achr3G31760_001, GSMUA_Achr4G01480_001, GSMUA_Achr4G02930_001,
GSMUA_Achr4G04760_001, GSMUA_Achr4G05490_001, GSMUA_Achr4G06560_001, GSMUA_Achr4G06600_001, GSMUA_Achr4G07710_001, GSMUA_Achr4G07870_001, GSMUA_Achr4G08170_001, GSMUA_Achr4G08402_001, GSMUA_Achr4G09610_001, GSMUA_Achr4G10160_001, GSMUA_Achr4G10620_001, GSMUA_Achr4G11930_001, GSMUA_Achr4G12260_001, GSMUA_Achr4G13030_001, GSMUA_Achr4G13680_001, GSMUA_Achr4G14400_001, GSMUA_Achr4G15320_001, GSMUA_Achr4G18320_001, GSMUA_Achr4G18790_001, GSMUA_Achr4G20150_001, GSMUA_Achr4G20680_001, GSMUA_Achr4G21190_001, GSMUA_Achr4G21540_001, GSMUA_Achr4G22700_001, GSMUA_Achr4G22870_001,
GSMUA_Achr4G23840_001, GSMUA_Achr4G24870_001, GSMUA_Achr4G26260_001, GSMUA_Achr4G28340_001, GSMUA_Achr4G28900_001, GSMUA_Achr4G29350_001, GSMUA_Achr4G29960_001, GSMUA_Achr4G29970_001, GSMUA_Achr4G30670_001, GSMUA_Achr4G30770_001, GSMUA_Achr4G31920_001, GSMUA_Achr4G32130_001, GSMUA_Achr4G32240_001, GSMUA_Achr4G33340_001, GSMUA_Achr5G00430_001, GSMUA_Achr5G00920_001, GSMUA_Achr5G00922_001, GSMUA_Achr5G00940_001, GSMUA_Achr5G02960_001, GSMUA_Achr5G03042_001, GSMUA_Achr5G03580_001, GSMUA_Achr5G04720_001, GSMUA_Achr5G08430_001, GSMUA_Achr5G08680_001, GSMUA_Achr5G09250_001,
GSMUA_Achr5G09260_001, GSMUA_Achr5G10490_001, GSMUA_Achr5G10770_001, GSMUA_Achr5G13240_001, GSMUA_Achr5G17010_001, GSMUA_Achr5G17430_001, GSMUA_Achr5G17610_001, GSMUA_Achr5G18020_001, GSMUA_Achr5G19350_001, GSMUA_Achr5G19890_001, GSMUA_Achr5G22300_001, GSMUA_Achr5G23730_001, GSMUA_Achr5G25390_001, GSMUA_Achr5G25650_001, GSMUA_Achr5G27850_001, GSMUA_Achr5G29640_001, GSMUA_Achr6G00980_001, GSMUA_Achr6G01840_001, GSMUA_Achr6G02762_001, GSMUA_Achr6G02763_001, GSMUA_Achr6G04820_001, GSMUA_Achr6G07430_001, GSMUA_Achr6G07690_001, GSMUA_Achr6G08492_001, GSMUA_Achr6G08493_001,
GSMUA_Achr6G09080_001, GSMUA_Achr6G09730_001, GSMUA_Achr6G10580_001, GSMUA_Achr6G10600_001, GSMUA_Achr6G13330_001, GSMUA_Achr6G13500_001, GSMUA_Achr6G14080_001, GSMUA_Achr6G15030_001, GSMUA_Achr6G15220_001, GSMUA_Achr6G15850_001, GSMUA_Achr6G16080_001, GSMUA_Achr6G16702_001, GSMUA_Achr6G16703_001, GSMUA_Achr6G16712_001, GSMUA_Achr6G16713_001, GSMUA_Achr6G16714_001, GSMUA_Achr6G16715_001, GSMUA_Achr6G17610_001, GSMUA_Achr6G19100_001, GSMUA_Achr6G21450_001, GSMUA_Achr6G25220_001, GSMUA_Achr6G26530_001, GSMUA_Achr6G28130_001, GSMUA_Achr6G29300_001, GSMUA_Achr6G30780_001,
GSMUA_Achr6G31090_001, GSMUA_Achr6G35123_001, GSMUA_Achr6G35160_001, GSMUA_Achr6G35950_001, GSMUA_Achr6G36370_001, GSMUA_Achr7G00060_001, GSMUA_Achr7G00790_001, GSMUA_Achr7G02580_001, GSMUA_Achr7G02910_001, GSMUA_Achr7G03420_001, GSMUA_Achr7G04280_001, GSMUA_Achr7G05720_001, GSMUA_Achr7G05980_001, GSMUA_Achr7G06610_001, GSMUA_Achr7G06680_001, GSMUA_Achr7G06690_001, GSMUA_Achr7G07840_001, GSMUA_Achr7G08050_001, GSMUA_Achr7G08800_001, GSMUA_Achr7G10210_001, GSMUA_Achr7G11470_001, GSMUA_Achr7G11990_001, GSMUA_Achr7G12020_001, GSMUA_Achr7G14500_001, GSMUA_Achr7G14930_001,
GSMUA_Achr7G16280_001, GSMUA_Achr7G17750_001, GSMUA_Achr7G18390_001, GSMUA_Achr7G19080_001, GSMUA_Achr7G23310_001, GSMUA_Achr7G24190_001, GSMUA_Achr7G25300_001, GSMUA_Achr7G25840_001, GSMUA_Achr7G26340_001, GSMUA_Achr7G27280_001, GSMUA_Achr8G00080_001, GSMUA_Achr8G00100_001, GSMUA_Achr8G07770_001, GSMUA_Achr8G07780_001, GSMUA_Achr8G08010_001, GSMUA_Achr8G10480_001, GSMUA_Achr8G11600_001, GSMUA_Achr8G11650_001, GSMUA_Achr8G12580_001, GSMUA_Achr8G13190_001, GSMUA_Achr8G14100_001, GSMUA_Achr8G16300_001, GSMUA_Achr8G16710_001, GSMUA_Achr8G16950_001, GSMUA_Achr8G17890_001,
GSMUA_Achr8G17990_001, GSMUA_Achr8G18440_001, GSMUA_Achr8G18700_001, GSMUA_Achr8G19470_001, GSMUA_Achr8G19520_001, GSMUA_Achr8G20560_001, GSMUA_Achr8G20610_001, GSMUA_Achr8G20640_001, GSMUA_Achr8G20790_001, GSMUA_Achr8G21950_001, GSMUA_Achr8G22900_001, GSMUA_Achr8G23140_001, GSMUA_Achr8G23340_001, GSMUA_Achr8G24420_001, GSMUA_Achr8G25420_001, GSMUA_Achr8G26000_001, GSMUA_Achr8G27770_001, GSMUA_Achr8G28410_001, GSMUA_Achr8G28900_001, GSMUA_Achr8G29360_001, GSMUA_Achr8G32910_001, GSMUA_Achr8G33240_001, GSMUA_Achr8G33900_001, GSMUA_Achr9G00080_001, GSMUA_Achr9G01750_001,
GSMUA_Achr9G02562_001, GSMUA_Achr9G03120_001, GSMUA_Achr9G03862_001, GSMUA_Achr9G03890_001, GSMUA_Achr9G04280_001, GSMUA_Achr9G04560_001, GSMUA_Achr9G05020_001, GSMUA_Achr9G09170_001, GSMUA_Achr9G09970_001, GSMUA_Achr9G10350_001, GSMUA_Achr9G11110_001, GSMUA_Achr9G12300_001, GSMUA_Achr9G12320_001, GSMUA_Achr9G12340_001, GSMUA_Achr9G12940_001, GSMUA_Achr9G13002_001, GSMUA_Achr9G16100_001, GSMUA_Achr9G16410_001, GSMUA_Achr9G17250_001, GSMUA_Achr9G19710_001, GSMUA_Achr9G21270_001, GSMUA_Achr9G22050_001, GSMUA_Achr9G23730_001, GSMUA_Achr9G23870_001, GSMUA_Achr9G25400_001,
GSMUA_Achr9G26590_001, GSMUA_Achr9G27150_001, GSMUA_Achr9G29930_001, GSMUA_AchrUn_randomG00850_001, GSMUA_AchrUn_randomG00920_001, GSMUA_AchrUn_randomG02690_001, GSMUA_AchrUn_randomG04290_001, GSMUA_AchrUn_randomG05060_001, GSMUA_AchrUn_randomG05070_001, GSMUA_AchrUn_randomG05100_001, GSMUA_AchrUn_randomG05310_001, GSMUA_AchrUn_randomG09270_001, GSMUA_AchrUn_randomG09550_001, GSMUA_AchrUn_randomG09560_001, GSMUA_AchrUn_randomG09732_001, GSMUA_AchrUn_randomG11050_001, GSMUA_AchrUn_randomG17070_001, GSMUA_AchrUn_randomG17970_001, GSMUA_AchrUn_randomG17980_001, GSMUA_AchrUn_randomG18710_001, GSMUA_AchrUn_randomG18930_001, GSMUA_AchrUn_randomG19880_001, GSMUA_AchrUn_randomG21382_001, GSMUA_AchrUn_randomG21640_001, GSMUA_AchrUn_randomG23240_001,
GSMUA_AchrUn_randomG23692_001, GSMUA_AchrUn_randomG24210_001, GSMUA_AchrUn_randomG24310_001, GSMUA_AchrUn_randomG26020_001, GSMUA_AchrUn_randomG26510_001, GSMUA_AchrUn_randomG26550_001, GSMUA_AchrUn_randomG27162_001, GSMUA_AchrUn_randomG27492_001, GSMUA_AchrUn_randomG28860_001

Regulon: GSMUA_AchrUn_randomG14020_001 targets
